Organism: Actinobaculum 313, genome GCF_003073475.1 (Actinomycetota); 17 of 26 orthologous groups of one pathway present.

- AlaS, Alanyl-tRNA synthetase (COG0013; EC 6.1.1.7): DDD63_RS05955 (WP_108715596.1, 896 aa)
  tRNA(Ala) + L-alanine + ATP = L-alanyl-tRNA(Ala) + AMP + diphosphate
- ArgS, Arginyl-tRNA synthetase (COG0018; EC 6.1.1.19): DDD63_RS09295 (WP_205647238.1, 558 aa)
  tRNA(Arg) + L-arginine + ATP = L-arginyl-tRNA(Arg) + AMP + diphosphate
- AspS, Aspartyl-tRNA synthetase (COG0173; EC 6.1.1.12): DDD63_RS05735 (WP_108715564.1, 606 aa)
  tRNA(Asp) + L-aspartate + ATP = L-aspartyl-tRNA(Asp) + AMP + diphosphate
- CysS, Cysteinyl-tRNA synthetase (COG0215; EC 6.1.1.16): DDD63_RS01375 (WP_108714861.1, 475 aa), DDD63_RS05780 (WP_240611446.1, 395 aa)
  tRNA(Cys) + L-cysteine + ATP = L-cysteinyl-tRNA(Cys) + AMP + diphosphate
- GatA, Asp-tRNAAsn/Glu-tRNAGln amidotransferase A subunit or related amidase (COG0154; EC 6.3.5.7): DDD63_RS08815 (WP_108716053.1, 516 aa)
  L-glutamyl-tRNA(Gln) + L-glutamine + ATP + H2O = L-glutaminyl-tRNA(Gln) + L-glutamate + ADP + phosphate + H(+)
- GatB, Asp-tRNAAsn/Glu-tRNAGln amidotransferase B subunit (COG0064): DDD63_RS08810 (WP_108716052.1, 497 aa)
- GatC, Asp-tRNAAsn/Glu-tRNAGln amidotransferase C subunit (COG0721): DDD63_RS08820 (WP_108716054.1, 98 aa)
- HisS, Histidyl-tRNA synthetase (COG0124; EC 6.1.1.21): DDD63_RS06565 (WP_108715697.1, 439 aa)
  tRNA(His) + L-histidine + ATP = L-histidyl-tRNA(His) + AMP + diphosphate + H(+)
- IleS, Isoleucyl-tRNA synthetase (COG0060; EC 6.1.1.5): DDD63_RS08190 (WP_108715956.1, 1076 aa)
  tRNA(Ile) + L-isoleucine + ATP = L-isoleucyl-tRNA(Ile) + AMP + diphosphate
- LysU, Lysyl-tRNA synthetase (class II) (COG1190; EC 6.1.1.6): DDD63_RS06210 (WP_276308068.1, 927 aa), DDD63_RS13180 (WP_276308104.1, 133 aa)
  tRNA(Lys) + L-lysine + ATP = L-lysyl-tRNA(Lys) + AMP + diphosphate
- PheS, Phenylalanyl-tRNA synthetase alpha subunit (COG0016; EC 6.1.1.20): DDD63_RS05715 (WP_108715560.1, 368 aa)
  tRNA(Phe) + L-phenylalanine + ATP = L-phenylalanyl-tRNA(Phe) + AMP + diphosphate + H(+)
- PheT, Phenylalanyl-tRNA synthetase beta subunit (COG0072; EC 6.1.1.20): DDD63_RS05720 (WP_108715561.1, 866 aa)
  tRNA(Phe) + L-phenylalanine + ATP = L-phenylalanyl-tRNA(Phe) + AMP + diphosphate + H(+)
- ProS, Prolyl-tRNA synthetase (COG0442; EC 6.1.1.15): DDD63_RS07690 (WP_108715879.1, 632 aa)
  tRNA(Pro) + L-proline + ATP = L-prolyl-tRNA(Pro) + AMP + diphosphate
- SerS, Seryl-tRNA synthetase (COG0172; EC 6.1.1.11): DDD63_RS00930 (WP_108716583.1, 425 aa)
  (1) tRNA(Ser) + L-serine + ATP = L-seryl-tRNA(Ser) + AMP + diphosphate + H(+). (2) tRNA(Sec) + L-serine + ATP = L-seryl-tRNA(Sec) + AMP + diphosphate + H(+)
- TrpS, Tryptophanyl-tRNA synthetase (COG0180; EC 6.1.1.2): DDD63_RS09095 (WP_108716102.1, 368 aa)
  tRNA(Trp) + L-tryptophan + ATP = L-tryptophyl-tRNA(Trp) + AMP + diphosphate + H(+)
- TyrS, Tyrosyl-tRNA synthetase (COG0162; EC 6.1.1.1): DDD63_RS06495 (WP_108715683.1, 418 aa)
  tRNA(Tyr) + L-tyrosine + ATP = L-tyrosyl-tRNA(Tyr) + AMP + diphosphate + H(+)
- ThrS, Threonyl-tRNA synthetase (COG0441; EC 6.1.1.3): DDD63_RS06655 (WP_205647210.1, 683 aa)
  tRNA(Thr) + L-threonine + ATP = L-threonyl-tRNA(Thr) + AMP + diphosphate + H(+)
Not found in this genome: AsnS (COG0017), GlyS (COG0751), GlyQ (COG0752), GRS1 (COG0423), LeuS (COG0495), LysS (COG1384), MetG (COG0143), SepRS (COG2024), ValS (COG0525)

Pathway or system: Aminoacyl-tRNA synthetases.
